Protein degradation > peptidase families > serine-type peptidase activities > subtilisin-type protease families > SBT6 > 1 protease
Galdieria sulphuraria, MapMan bin assignment (Mercator4 X4, Ensembl Plants 39)

Identifier: 19.5.2.1.6
Parent bin: Protein degradation > peptidase families > serine-type peptidase activities > subtilisin-type protease families

Genes assigned to this bin (1):
- Gasu_14550 (membrane-bound transcription factor protease, site 1)
